Pathway: Virion - Herpesvirus - Scyliorhinus torazame (cloudy catshark)
KEGG pathway stoz03266
Organism: Scyliorhinus torazame (cloudy catshark) (Eukaryotes > Animals > other Vertebrates > Cartilaginous fishes)
Projected from a reference pathway through KEGG orthologs, so not all of it need apply to this organism.
Only part of this genome's gene assignments is listed here.
Class: Genetic Information Processing > Information processing in viruses

Genes
  ide (140393081): insulysin [K01408; EC 3.4.24.56]
